Cell cycle organisation > DNA replication > endoreduplication > somatic DNA topoisomerase VI complex > subunit TOP6B
Brassica rapa, MapMan bin assignment (PLAZA 5.0)

Identifier: 13.2.6.1.2
Parent bin: Cell cycle organisation > DNA replication > endoreduplication > somatic DNA topoisomerase VI complex

Genes assigned to this bin (1):
- BraA05t21683Z
